L-proline degradation into L-glutamate in Bradyrhizobium cytisi

Class: Amino-acid degradation. Proteins placed by automatic annotation (unreviewed entries).

Sub-pathway: L-glutamate from L-proline
Step 2 of 2: L-glutamate gamma-semialdehyde dehydrogenase (EC 1.2.1.88); proline dehydrogenase (EC 1.5.5.2). Genes: putA (FXB38_36355, A0A5S4WEU4)
  L-glutamate 5-semialdehyde + NAD(+) + H2O = L-glutamate + NADH + 2 H(+) [RHEA:30235]
  L-proline + a quinone = (S)-1-pyrroline-5-carboxylate + a quinol + H(+) [RHEA:23784]
